# Toxoplasmosis - Mastomys coucha (southern multimammate mouse)
KEGG pathway mcoc05145
Organism: Mastomys coucha (southern multimammate mouse) (Eukaryotes > Animals > Mammals > Rodents)
The steps and any description are KEGG's general ones. This genome's genes are matched to them by orthology.
Class: Human Diseases > Infectious disease: parasitic

Toxoplasma gondii is an obligate intracellular parasite that is prevalent worldwide. The tachyzoite form acquired by oral ingestion downmodulates proinflammatory signaling pathways via various mechanisms. During early infection, nuclear translocation of NFkB is temporally blocked and p38 MAPK phosphorylation is prevented, suppressing IL-12 production. Another pathway for IL-12 induction occurs through CCR5 dependent pathway, but parasitic induction of an eicosanoid LXA4 contributes to the downregulation of IL-12. Direct activation of STAT3 by the parasite enhance anti-inflammatory function of IL-10 and TGF beta. T. gondii can cause lifelong chronic infection by establishing an anti-apoptotic environment through induction of bcl-2 or IAPs and by redirecting LDL-mediated cholesterol transport to scavenge nutrients from the host.

## Interactions and regulation (reference wiring, genes placed by orthology)
- Ifng binds Ifngr1/Ifngr2.
- Ifngr1/Ifngr2 binds Jak1/Jak2.
- Jak1/Jak2 activates Stat1 by phosphorylation.
- Stat1 activates Ciita.
- Stat1 induces expression of 116078615 [IRGM], 116077686 [IGTP] and Nos2.
- Ciita induces expression of 116074277 [MHC2] group (116074277 [MHC2], 116074434 [MHC2], 116074843 [MHC2], 116074939 [MHC2], 116074952 [MHC2], 116074953 [MHC2], 116074954 [MHC2], 116075117 [MHC2], 116075136 [MHC2], 116075170 [MHC2]).
- Ly96 binds Tlr4.
- Tlr4 activates Myd88.
- Myd88 activates Irak1/Irak4.
- Irak1/Irak4 activates Traf6.
- Traf6 activates the complex of Tab1/Tab2 + Map3k7.
- 116084456 [TLR11] activates Myd88.
- Socs1 inhibits Jak1/Jak2 by binding.
- Lamc1 group (Lamc1, Lamb1, Lama1, Lama2, Lama3, Lama5, Lama4, Lamb2, Lamb3, Lamc2, Lamc3) binds Itga6/Itgb1.
- Hspa8 group (Hspa8, Hspa1l, Hspa6, 116075039 [HSPA1_6_8]) binds Tlr2.
- Tlr2 activates Myd88.
- Map3k7 activates Map2k3/Map2k6 and Chuk/Ikbkb/Ikbkg by phosphorylation.
- Map3k7 indirectly activates Mapk10/Mapk9/Mapk8 and Mapk6/Mapk1/Mapk3 by phosphorylation.
- Map2k3/Map2k6 activates Mapk13 group (Mapk13, Mapk14, Mapk11, Mapk12) by phosphorylation.
- Chuk/Ikbkb/Ikbkg phosphorylates Nfkbia/Nfkbib.
- Nfkbia/Nfkbib dissociates from Nfkb1/Rela.
- Nfkb1/Rela induces expression of Nos2, Il12a/Il12b, Tnf, Bcl2/Bcl2l1 and Xiap group (Xiap, Birc7, 116072766 [BIRC2_3], 116072810 [BIRC2_3]).
- Xiap group inhibits Casp9 and Casp3.
- Casp9 activates Casp3.
- Tnf binds Tnfrsf1a.
- Tnfrsf1a indirectly activates Casp8.
- Casp8 activates Casp3.
- Cd40lg binds Cd40.
- Cd40 indirectly induces expression of Il12a/Il12b.
- Gnai2 group (Gnai2, Gnai3, Gnao1, 116097497 [GNAI]) indirectly activates Pik3cg/Pik3r5/Pik3r6.
- Pik3cg/Pik3r5/Pik3r6 activates Pdpk1 via Phosphatidylinositol-3,4,5-trisphosphate.
- Pdpk1 activates Akt1/Akt2/Akt3 by phosphorylation.
- Akt1/Akt2/Akt3 inhibits Bad by phosphorylation.
- 116090342 [CYC]/116098897 [CYC] activates Casp9.
- Ppif activates 116073448 [CCR5].
- 116073448 [CCR5] activates Gnai2 group.
- Gnai2 group indirectly induces expression of Il12a/Il12b.
- Alox5 is linked to Lipoxin A4 (relation type not given).
- Il10 binds Il10ra/Il10rb.
- Il10ra/Il10rb binds Jak1/Tyk2.
- Jak1/Tyk2 activates Stat3 by phosphorylation.
- Stat3 indirectly represses expression of Il12a/Il12b.

## Genes
- Alox5 (116099451): arachidonate 5-lipoxygenase isoform X1 [K00461; EC 1.13.11.34]
- Bad (116103467): bcl2-associated agonist of cell death isoform X1 [K02158]
- Bcl2 (116097315): apoptosis regulator Bcl-2 [K02161]
- Casp3 (116069240): caspase-3 [K02187; EC 3.4.22.56]
- Nfkb1 (116093825): nuclear factor NF-kappa-B p105 subunit isoform X1 [K02580]
- Nfkbib (116101926): NF-kappa-B inhibitor beta [K02581]
- Tnf (116074547): tumor necrosis factor isoform X1 [K03156]
- Tnfrsf1a (116099614): tumor necrosis factor receptor superfamily member 1A [K03158]
- Cd40 (116091386): tumor necrosis factor receptor superfamily member 5 isoform X1 [K03160]
- Cd40lg (116092757): CD40 ligand [K03161]
- Traf6 (116090551): TNF receptor-associated factor 6 isoform X1 [K03175; EC 2.3.2.27]
- Hspa8 (116073211): heat shock cognate 71 kDa protein [K03283]
- Hspa1l (116074790): heat shock 70 kDa protein 1-like [K03283]
- 116075039: heat shock 70 kDa protein 1A [K03283]
- Hspa6 (116103294): LOW QUALITY PROTEIN: heat shock 70 kDa protein 6 [K03283]
- 116073448: C-C chemokine receptor type 5 [K04180]
- Mapk6 (116073648): mitogen-activated protein kinase 6 [K04371; EC 2.7.11.24]
- Mapk1 (116085641): mitogen-activated protein kinase 1 [K04371; EC 2.7.11.24]
- Mapk3 (116102969): mitogen-activated protein kinase 3 [K04371; EC 2.7.11.24]
- Casp8 (116088467): caspase-8 [K04398; EC 3.4.22.61]
- Casp9 (116096967): caspase-9 [K04399; EC 3.4.22.62]
- Tab1 (116076094): TGF-beta-activated kinase 1 and MAP3K7-binding protein 1 [K04403]
- Tab2 (116097745): TGF-beta-activated kinase 1 and MAP3K7-binding protein 2 [K04404]
- Map3k7 (116088003): mitogen-activated protein kinase kinase kinase 7 isoform X1 [K04427; EC 2.7.11.25]
- Map2k3 (116077938): dual specificity mitogen-activated protein kinase kinase 3 isoform X1 [K04432; EC 2.7.12.2]
- Map2k6 (116079135): dual specificity mitogen-activated protein kinase kinase 6 isoform X1 [K04433; EC 2.7.12.2]
- Mapk10 (116067982): mitogen-activated protein kinase 10 isoform X1 [K04440; EC 2.7.11.24]
- Mapk9 (116076765): mitogen-activated protein kinase 9 isoform X1 [K04440; EC 2.7.11.24]
- Mapk8 (116085336): mitogen-activated protein kinase 8 isoform X1 [K04440; EC 2.7.11.24]
- Mapk13 (116075101): mitogen-activated protein kinase 13 [K04441; EC 2.7.11.24]
- Mapk14 (116075516): mitogen-activated protein kinase 14 isoform X1 [K04441; EC 2.7.11.24]
- Mapk11 (116077765): mitogen-activated protein kinase 11 isoform X1 [K04441; EC 2.7.11.24]
- Mapk12 (116077791): mitogen-activated protein kinase 12 isoform X1 [K04441; EC 2.7.11.24]
- Jak2 (116103711): tyrosine-protein kinase JAK2 isoform X1 [K04447; EC 2.7.10.2]
- Akt1 (116079779): RAC-alpha serine/threonine-protein kinase [K04456; EC 2.7.11.1]
- Akt2 (116101889): RAC-beta serine/threonine-protein kinase [K04456; EC 2.7.11.1]
- Akt3 (116104026): RAC-gamma serine/threonine-protein kinase isoform X1 [K04456; EC 2.7.11.1]
- Chuk (116103881): inhibitor of nuclear factor kappa-B kinase subunit alpha isoform X1 [K04467; EC 2.7.11.10]
- Gnao1 (116069889): guanine nucleotide-binding protein G(o) subunit alpha isoform X1 [K04534]
- Bcl2l1 (116091179): bcl-2-like protein 1 [K04570]
- Gnai2 (116072321): guanine nucleotide-binding protein G(i) subunit alpha-2 [K04630]
- Gnai3 (116093617): guanine nucleotide-binding protein G(i) subunit alpha [K04630]
- 116097497: guanine nucleotide-binding protein G(i) subunit alpha-1 [K04630]
- Ifng (116076208): interferon gamma [K04687]
- Stat3 (116076801): signal transducer and activator of transcription 3 isoform X1 [K04692]
- Socs1 (116085165): suppressor of cytokine signaling 1 isoform X1 [K04694]
- Xiap (116079101): E3 ubiquitin-protein ligase XIAP [K04725; EC 2.3.2.27]
- Myd88 (116073051): myeloid differentiation primary response protein MyD88 [K04729]
- Irak1 (116086115): interleukin-1 receptor-associated kinase 1 isoform X1 [K04730; EC 2.7.11.1]
- Irak4 (116078433): interleukin-1 receptor-associated kinase 4 [K04733; EC 2.7.11.1]
- Nfkbia (116080443): NF-kappa-B inhibitor alpha [K04734]
- Rela (116103403): transcription factor p65 isoform X1 [K04735]
- Ifngr1 (116097807): interferon gamma receptor 1 isoform X1 [K05132]
- Ifngr2 (116086134): interferon gamma receptor 2 isoform X1 [K05133]
- Il10ra (116072687): interleukin-10 receptor subunit alpha [K05134]
- Il10rb (116086125): interleukin-10 receptor subunit beta isoform X1 [K05135]
- Ly96 (116088210): lymphocyte antigen 96 isoform X1 [K05400]
- Il12a (116094048): interleukin-12 subunit alpha [K05406]
- Il12b (116077653): interleukin-12 subunit beta [K05425]
- Il10 (116070135): interleukin-10 [K05443]
- Lamc1 (116101239): laminin subunit gamma-1 [K05635]
- Lamb1 (116080788): laminin subunit beta-1 isoform X1 [K05636]
- Lama1 (116088869): laminin subunit alpha-1 [K05637]
- Lama2 (116097932): laminin subunit alpha-2 [K05637]
- Itgb1 (116070458): integrin beta-1 [K05719]
- Lama3 (116086852): laminin subunit alpha-3 isoform X1 [K06240]
- Lama5 (116091524): laminin subunit alpha-5 [K06240]
- Lama4 (116075456): laminin subunit alpha-4 [K06241]
- Lamb2 (116072107): laminin subunit beta-2 [K06243]
- Lamb3 (116069150): laminin subunit beta-3 [K06244]
- Lamc2 (116101229): laminin subunit gamma-2 [K06246]
- Lamc3 (116089980): laminin subunit gamma-3 [K06247]
- Pdpk1 (116078189): 3-phosphoinositide-dependent protein kinase 1 isoform X1 [K06276; EC 2.7.11.1]
- Itga6 (116090300): integrin alpha-6 isoform X1 [K06485]
- 116074277: class II histocompatibility antigen, M alpha chain isoform X1 [K06752]
- 116074434: rano class II histocompatibility antigen, D-1 beta chain-like [K06752]
- 116074843: H-2 class II histocompatibility antigen, I-E beta chain [K06752]
- 116074939: H-2 class II histocompatibility antigen, A-D beta chain [K06752]
- 116074952: HLA class II histocompatibility antigen, DP beta 1 chain-like isoform X1 [K06752]
- 116074953: RLA class II histocompatibility antigen, DP alpha-1 chain isoform X1 [K06752]
- 116074954: HLA class II histocompatibility antigen, DO alpha chain [K06752]
- 116075117: H-2 class II histocompatibility antigen, I-E alpha chain [K06752]
- 116075136: H-2 class II histocompatibility antigen, E-K alpha chain [K06752]
- 116075170: HLA class II histocompatibility antigen, DO beta chain [K06752]
- Ikbkb (116069014): inhibitor of nuclear factor kappa-B kinase subunit beta [K07209; EC 2.7.11.10]
- Ikbkg (116086280): NF-kappa-B essential modulator isoform X1 [K07210]
- Ciita (116085035): MHC class II transactivator isoform X1 [K08060; EC 2.7.11.1]
- 116090342: cytochrome c [K08738]
- 116098897: cytochrome c [K08738]
- Ppif (116084704): peptidyl-prolyl cis-trans isomerase F, mitochondrial [K09565; EC 5.2.1.8]
- Tlr2 (116093042): toll-like receptor 2 [K10159]
- Tlr4 (116096145): toll-like receptor 4 [K10160]
- Jak1 (116096295): tyrosine-protein kinase JAK1 [K11217; EC 2.7.10.2]
- Tyk2 (116073782): non-receptor tyrosine-protein kinase TYK2 isoform X1 [K11219; EC 2.7.10.2]
- Stat1 (116088407): signal transducer and activator of transcription 1-alpha/beta [K11220]
- Ldlr (116072569): low-density lipoprotein receptor isoform X1 [K12473]
- Nos2 (116076938): nitric oxide synthase, inducible isoform X1 [K13241; EC 1.14.13.39]
- Tgfb1 (116101857): transforming growth factor beta-1 proprotein [K13375]
- Tgfb2 (116068447): transforming growth factor beta-2 proprotein [K13376]
- Tgfb3 (116080097): transforming growth factor beta-3 proprotein [K13377]
- 116078615: immunity-related GTPase family M protein [K14139; EC 3.6.5.-]
- 116077686: interferon gamma induced GTPase [K14140]
- 116084456: toll-like receptor 11 [K14142]
- 116072766: baculoviral IAP repeat-containing protein 3 isoform X1 [K16060]
- 116072810: baculoviral IAP repeat-containing protein 2 isoform X1 [K16060]
- Birc7 (116091548): baculoviral IAP repeat-containing protein 7 isoform X1 [K16061]
- Pik3cg (116079916): phosphatidylinositol 4,5-bisphosphate 3-kinase catalytic subunit gamma isoform [K21289; EC 2.7.1.153]
- Pik3r5 (116077708): phosphoinositide 3-kinase regulatory subunit 5 isoform X1 [K21290]
- Pik3r6 (116077916): phosphoinositide 3-kinase regulatory subunit 6 isoform X1 [K21290]
